Ether lipid biosynthesis in Oreochromis niloticus

Class: Glycerolipid metabolism. Proteins placed by automatic annotation (unreviewed entries).

Member: alkylglycerone-phosphate synthase (EC 2.5.1.26). Genes: agps (I3JPL7)
  a long chain fatty alcohol + a 1-acylglycerone 3-phosphate = a 1-O-alkylglycerone 3-phosphate + a long-chain fatty acid + H(+) [RHEA:36171]
Member: alkylglycerone-phosphate synthase (EC 2.5.1.26). Genes: agps (A0A669CWB4)
  a long chain fatty alcohol + a 1-acylglycerone 3-phosphate = a 1-O-alkylglycerone 3-phosphate + a long-chain fatty acid + H(+) [RHEA:36171]
  1-hexadecanoylglycerone 3-phosphate + hexadecan-1-ol = 1-O-hexadecylglycerone 3-phosphate + hexadecanoate + H(+) [RHEA:40659]
  1-hexadecanoylglycerone 3-phosphate + a long-chain fatty acid = a 1-acylglycerone 3-phosphate + hexadecanoate [RHEA:40727]
Member: alkylglycerone-phosphate synthase (EC 2.5.1.26). Genes: agps (A0A669DCE0)
  a long chain fatty alcohol + a 1-acylglycerone 3-phosphate = a 1-O-alkylglycerone 3-phosphate + a long-chain fatty acid + H(+) [RHEA:36171]
  1-hexadecanoylglycerone 3-phosphate + a long-chain fatty acid = a 1-acylglycerone 3-phosphate + hexadecanoate [RHEA:40727]
  1-hexadecanoylglycerone 3-phosphate + hexadecan-1-ol = 1-O-hexadecylglycerone 3-phosphate + hexadecanoate + H(+) [RHEA:40659]
